4-aminobutanoate degradation in Scytalopus superciliaris

Class: Amino-acid degradation. Proteins placed by automatic annotation (unreviewed entries).

Member: succinate-semialdehyde dehydrogenase (NAD(+)) (EC 1.2.1.24); succinate-semialdehyde dehydrogenase [NAD(P)(+)] (EC 1.2.1.16). Genes: Aldh5a1 (SCYSUP_R10428, A0A7L1Z607)
  succinate semialdehyde + NAD(+) + H2O = succinate + NADH + 2 H(+) [RHEA:13217]
